Pathway: Folate biosynthesis - Thiomicrorhabdus immobilis
KEGG pathway tib00790
Organism: Thiomicrorhabdus immobilis (Prokaryotes > Bacteria > other Gammaproteobacteria > Thiomicrorhabdus)
The steps and any description are KEGG's general ones. This genome's genes are matched to them by orthology.
Class: Metabolism > Metabolism of cofactors and vitamins

PreQ1 biosynthesis, GTP => 7-Aminomethyl-7-deazaguanine (module M00988, complete in this genome):
1. GTP => Formamidopyrimidine nucleoside triphosphate. GTP + H2O <=> Formamidopyrimidine nucleoside triphosphate (R00428, EC 3.5.4.16). Catalysed by GTP cyclohydrolase IB: folE2 (THMIRHAM_19400).
2. Formamidopyrimidine nucleoside triphosphate => 2,5-Diaminopyrimidine nucleoside triphosphate. Formamidopyrimidine nucleoside triphosphate + H2O <=> 2,5-Diaminopyrimidine nucleoside triphosphate + Formate (R05046, EC 3.5.4.16). Catalysed by GTP cyclohydrolase IB: folE2.
3. 2,5-Diaminopyrimidine nucleoside triphosphate <=> 2,5-Diamino-6-(5'-triphosphoryl-3',4'-trihydroxy-2'-oxopentyl)-amino-4-oxopyrimidine (R05048, EC 3.5.4.16). Catalysed by GTP cyclohydrolase IB: folE2.
4. 2,5-Diamino-6-(5'-triphosphoryl-3',4'-trihydroxy-2'-oxopentyl)-amino-4-oxopyrimidine => 7,8-Dihydroneopterin 3'-triphosphate. 7,8-Dihydroneopterin 3'-triphosphate + H2O <=> 2,5-Diamino-6-(5'-triphosphoryl-3',4'-trihydroxy-2'-oxopentyl)-amino-4-oxopyrimidine (R04639, EC 3.5.4.16). Catalysed by GTP cyclohydrolase IB: folE2.
5. 7,8-Dihydroneopterin 3'-triphosphate => 6-Carboxy-5,6,7,8-tetrahydropterin. 7,8-Dihydroneopterin 3'-triphosphate + H2O <=> 6-Carboxy-5,6,7,8-tetrahydropterin + Acetaldehyde + Triphosphate (R09959, EC 4.1.2.50). Catalysed by 6-pyruvoyltetrahydropterin/6-carboxytetrahydropterin synthase: THMIRHAM_09330.
6. 6-Carboxy-5,6,7,8-tetrahydropterin => 7-Carboxy-7-carbaguanine. 6-Carboxy-5,6,7,8-tetrahydropterin <=> 7-Carboxy-7-carbaguanine + Ammonia (R10002, EC 4.3.99.3). Catalysed by 7-carboxy-7-deazaguanine synthase: queE (THMIRHAM_15250).
7. 7-Carboxy-7-carbaguanine => 7-Cyano-7-carbaguanine. 2 ATP + Ammonia + 7-Carboxy-7-carbaguanine <=> 2 AMP + 2 Diphosphate + 7-Cyano-7-carbaguanine (R09978, EC 6.3.4.20). Catalysed by 7-cyano-7-deazaguanine synthase: queC (THMIRHAM_13830).
8. 7-Cyano-7-carbaguanine => 7-Aminomethyl-7-carbaguanine. 7-Aminomethyl-7-carbaguanine + 2 NADP+ <=> 7-Cyano-7-carbaguanine + 2 NADPH + 2 H+ (R07605, EC 1.7.1.13). Catalysed by 7-cyano-7-deazaguanine reductase: queF (THMIRHAM_22360).

Molybdenum cofactor biosynthesis, GTP => molybdenum cofactor (module M00880, complete in this genome):
1. GTP => (8S)-3',8-Cyclo-7,8-dihydroguanosine 5'-triphosphate. GTP + S-Adenosyl-L-methionine + Reduced acceptor <=> (8S)-3',8-Cyclo-7,8-dihydroguanosine 5'-triphosphate + 5'-Deoxyadenosine + L-Methionine + Acceptor (R09394, EC 4.1.99.22). Catalysed by GTP 3',8-cyclase: moaA (THMIRHAM_01510).
2. (8S)-3',8-Cyclo-7,8-dihydroguanosine 5'-triphosphate => Precursor Z. (8S)-3',8-Cyclo-7,8-dihydroguanosine 5'-triphosphate + H2O <=> Precursor Z + Diphosphate (R11372, EC 4.6.1.17). Catalysed by cyclic pyranopterin monophosphate synthase: moaC (THMIRHAM_01550).
3. Precursor Z => Molybdopterin. Precursor Z + 2 Thiocarboxy-[sulfur-carrier protein] <=> Molybdopterin + 2 Sulfur-carrier protein (R09395, EC 2.8.1.12). Catalysed by molybdopterin synthase catalytic subunit: moaE (THMIRHAM_01530).
4. Molybdopterin => Adenylated molybdopterin. ATP + Molybdopterin <=> Diphosphate + Adenylated molybdopterin (R09726, EC 2.7.7.75). Catalysed by molybdopterin adenylyltransferase: mogA (THMIRHAM_15480).
5. Adenylated molybdopterin => Molybdoenzyme molybdenum cofactor. Adenylated molybdopterin + Molybdate <=> Molybdoenzyme molybdenum cofactor + AMP + H2O (R09735, EC 2.10.1.1). Catalysed by molybdopterin molybdotransferase: moeA1 (THMIRHAM_01540).

Tetrahydrofolate biosynthesis, GTP => THF (module M00126, partly present):
1. GTP => Formamidopyrimidine nucleoside triphosphate. Reaction R00428 (folE2), as in step 1 of module M00988.
2. Formamidopyrimidine nucleoside triphosphate => 2,5-Diaminopyrimidine nucleoside triphosphate. Reaction R05046 (folE2), as in step 2 of module M00988.
3. 2,5-Diaminopyrimidine nucleoside triphosphate => 2,5-Diamino-6-(5'-triphosphoryl-3',4'-trihydroxy-2'-oxopentyl)-amino-4-oxopyrimidine. Reaction R05048 (folE2), as in step 3 of module M00988.
4. 2,5-Diamino-6-(5'-triphosphoryl-3',4'-trihydroxy-2'-oxopentyl)-amino-4-oxopyrimidine => 7,8-Dihydroneopterin 3'-triphosphate. Reaction R04639 (folE2), as in step 4 of module M00988.
5. 7,8-Dihydroneopterin 3'-triphosphate => Dihydroneopterin phosphate. Reaction R04638. No gene is listed for this step.
6. Dihydroneopterin phosphate => 7,8-Dihydroneopterin. Reaction R04621. No gene is listed for this step.
7. 7,8-Dihydroneopterin => 6-(Hydroxymethyl)-7,8-dihydropterin. 7,8-Dihydroneopterin <=> Glycolaldehyde + 6-(Hydroxymethyl)-7,8-dihydropterin (R03504, EC 4.1.2.25). Catalysed by 7,8-dihydroneopterin aldolase/epimerase/oxygenase: folB (THMIRHAM_18680).
8. 6-(Hydroxymethyl)-7,8-dihydropterin => 6-Hydroxymethyl-7,8-dihydropterin diphosphate. ATP + 6-(Hydroxymethyl)-7,8-dihydropterin <=> AMP + 6-Hydroxymethyl-7,8-dihydropterin diphosphate (R03503, EC 2.7.6.3). Catalysed by 2-amino-4-hydroxy-6-hydroxymethyldihydropteridine diphosphokinase: folK (THMIRHAM_07180).
9. From the product of step 7: 6-(Hydroxymethyl)-7,8-dihydropterin => Dihydropteroate. 6-(Hydroxymethyl)-7,8-dihydropterin + 4-Aminobenzoate <=> Dihydropteroate + H2O (R03066, EC 2.5.1.15). Catalysed by dihydropteroate synthase: folP (THMIRHAM_15060).
10. From the product of step 8: 6-Hydroxymethyl-7,8-dihydropterin diphosphate => Dihydropteroate. 6-Hydroxymethyl-7,8-dihydropterin diphosphate + 4-Aminobenzoate <=> Diphosphate + Dihydropteroate (R03067, EC 2.5.1.15). Catalysed by dihydropteroate synthase: folP.
11. Dihydropteroate => Dihydrofolate. ATP + Dihydropteroate + L-Glutamate <=> ADP + Orthophosphate + Dihydrofolate (R02237, EC 6.3.2.12, 6.3.2.17). Catalysed by dihydrofolate synthase / folylpolyglutamate synthase: folC (THMIRHAM_15130).
12. Dihydrofolate <=> Tetrahydrofolate. Tetrahydrofolate + NAD+ <=> Dihydrofolate + NADH + H+ (R00936, EC 1.5.1.3). Catalysed by dihydrofolate reductase: THMIRHAM_16480; dihydromonapterin reductase / dihydrofolate reductase: THMIRHAM_19370. Alternatively: Tetrahydrofolate + NADP+ <=> Dihydrofolate + NADPH + H+ (R00939, EC 1.5.1.3). Catalysed by dihydrofolate reductase: THMIRHAM_16480; dihydromonapterin reductase / dihydrofolate reductase: THMIRHAM_19370.

Further reactions:
* GTP => 2,5-Diamino-6-(5-phospho-D-ribosylamino)pyrimidin-4(3H)-one. GTP + 4 H2O <=> Formate + 2,5-Diamino-6-(5-phospho-D-ribosylamino)pyrimidin-4(3H)-one + 2 Orthophosphate (R00425, EC 3.5.4.25). Catalysed by 3,4-dihydroxy 2-butanone 4-phosphate synthase / GTP cyclohydrolase II: ribB (THMIRHAM_14020).
* 7,8-Dihydroneopterin 3'-triphosphate => 6-Pyruvoyltetrahydropterin. 7,8-Dihydroneopterin 3'-triphosphate <=> 6-Pyruvoyltetrahydropterin + Triphosphate (R04286, EC 4.2.3.12). Catalysed by 6-pyruvoyltetrahydropterin/6-carboxytetrahydropterin synthase: THMIRHAM_09330.
* 7,8-Dihydroneopterin => 7,8-Dihydroxanthopterin. 7,8-Dihydroneopterin + Oxygen <=> 7,8-Dihydroxanthopterin + Formate + Glycolaldehyde (R11037, EC 1.13.11.81). Catalysed by 7,8-dihydroneopterin aldolase/epimerase/oxygenase: folB.
* 7,8-Dihydroneopterin <=> 7,8-Dihydromonapterin (R11073, EC 5.1.99.8). Catalysed by 7,8-dihydroneopterin aldolase/epimerase/oxygenase: folB.
* 7,8-Dihydromonapterin => 5,6,7,8-Tetrahydromonapterin. 5,6,7,8-Tetrahydromonapterin + NADP+ <=> 7,8-Dihydromonapterin + NADPH + H+ (R11019, EC 1.5.1.50). Catalysed by dihydromonapterin reductase / dihydrofolate reductase: THMIRHAM_19370.
* Dihydrofolate <=> Folate. Dihydrofolate + NAD+ <=> Folate + NADH + H+ (R02235, EC 1.5.1.3). Catalysed by dihydrofolate reductase: THMIRHAM_16480.
* Folate => Tetrahydrofolate. Tetrahydrofolate + 2 NAD+ <=> Folate + 2 NADH + 2 H+ (R00937, EC 1.5.1.3). Catalysed by dihydrofolate reductase: THMIRHAM_16480.
* Tetrahydrofolate <=> THF-L-glutamate. ATP + Tetrahydrofolate + L-Glutamate <=> ADP + Orthophosphate + THF-L-glutamate (R00942, EC 6.3.2.17). Catalysed by dihydrofolate synthase / folylpolyglutamate synthase: folC.
* Folate => Tetrahydrofolate. Tetrahydrofolate + 2 NADP+ <=> Folate + 2 NADPH + 2 H+ (R00940, EC 1.5.1.3). Catalysed by dihydrofolate reductase: THMIRHAM_16480.
* Dihydrofolate <=> Folate. Dihydrofolate + NADP+ <=> Folate + NADPH + H+ (R02236, EC 1.5.1.3). Catalysed by dihydrofolate reductase: THMIRHAM_16480.
* 4a-Hydroxytetrahydrobiopterin => Dihydrobiopterin. 4a-Hydroxytetrahydrobiopterin <=> Dihydrobiopterin + H2O (R04734, EC 4.2.1.96). Catalysed by 4a-hydroxytetrahydrobiopterin dehydratase: THMIRHAM_15880.
* 7,8-Dihydrobiopterin => Tetrahydrobiopterin. Tetrahydrobiopterin + NADP+ <=> 7,8-Dihydrobiopterin + NADPH + H+ (R11765, EC 1.5.1.3). Catalysed by dihydrofolate reductase: THMIRHAM_16480.
* Chorismate => 4-Amino-4-deoxychorismate. Chorismate + 2 L-Glutamine + H2O <=> 4-Amino-4-deoxychorismate + 2 L-Glutamate + Ammonia (R12939, EC 2.6.1.123). Catalysed by 4-amino-4-deoxychorismate synthase (2-amino-4-deoxychorismate-forming) component I: trpE (THMIRHAM_08440).
* THF-polyglutamate <=> THF-polyglutamate. ATP + THF-polyglutamate(n) + L-Glutamate <=> ADP + Orthophosphate + THF-polyglutamate(n+1) (R04241, EC 6.3.2.17). Catalysed by dihydrofolate synthase / folylpolyglutamate synthase: folC.

Modules complete in this genome:
* Molybdenum cofactor biosynthesis, GTP => molybdenum cofactor (M00880)
* PreQ1 biosynthesis, GTP => 7-Aminomethyl-7-deazaguanine (M00988)
